adenosine ribonucleotides de novo biosynthesis in Oribacterium sp. NK2B42
Subsystem of Oribacterium_sp._NK2B42_[OrispNK2B42_FD]-draft (thh32/MiMiC2), a genome-scale metabolic model of Oribacterium sp. NK2B42. It holds 5 reactions and 3 genes.

1. ATP:AMP phosphotransferase (rxn00097_c0), EC 2.7.4.3
   H+ + ATP + AMP ⇌ 2 ADP  (cytosol)
   Genes: scaffold00003_36550_35915

2. IMP:L-aspartate ligase (GDP-forming) (rxn00838_c0), EC 6.3.4.4
   L-Aspartate + GTP + IMP → Phosphate + 2 H+ + GDP + Adenylosuccinate  (cytosol)
   Genes: scaffold00029_42021_40744

3. N6-(1,2-dicarboxyethyl)AMP AMP-lyase (fumarate-forming) (rxn00800_c0), EC 4.3.2.2
   Adenylosuccinate ⇌ AMP + Fumarate  (cytosol)
   Genes: scaffold00029_43974_42661

4. 1-(5'-Phosphoribosyl)-5-amino-4-(N-succinocarboxamide)-imidazole AMP-lyase (rxn03136_c0), EC 4.3.2.2
   SAICAR ⇌ H+ + Fumarate + AICAR  (cytosol)
   Genes: scaffold00029_43974_42661

5. ATP:dAMP phosphotransferase (rxn01127_c0), EC 2.7.4.3
   H+ + ATP + dAMP ⇌ ADP + dADP  (cytosol)
   Genes: scaffold00003_36550_35915